Cell cycle organisation > mitosis and meiosis > meiotic recombination > meiotic crossover > class II interference-insensitive crossover pathway > Holliday junction resolvase (SEND1)
Aquilegia oxysepala, MapMan bin assignment (PLAZA 5.0)

Identifier: 13.3.5.5.2.4
Parent bin: Cell cycle organisation > mitosis and meiosis > meiotic recombination > meiotic crossover > class II interference-insensitive crossover pathway

Genes assigned to this bin (1):
- Aqoxy7G00371
